ecModel (Yeast-Species-GEMs, ec_Schizosaccharomyces_pombe_GEM): Selenocompound metabolism
Organism: Schizosaccharomyces pombe
17 reactions and 11 genes.

reaction | equation | compartment | EC | gene rule | PMID
r_0730No1: methionyl-tRNA synthetase (No1) | ATP [mitochondrion] + L-methionine [mitochondrion] + tRNA(Met) [mitochondrion] + 0.00067751 prot_O14000 [cytoplasm] => AMP [mitochondrion] + diphosphate [mitochondrion] + Met-tRNA(Met) [mitochondrion] | several | - | MSM1 | -
r_1025No1: sulfate adenylyltransferase (No1) | ATP + H+ + sulphate + 1.1384e-05 prot_P78937 => 5'-adenylyl sulfate + diphosphate | cytoplasm | - | MET3 | -
arm_r_1038: thioredoxin reductase (NADPH) (arm) | H+ + NADPH + TRX1 disulphide => pmet_r_1038 | cytoplasm | - | (TRR1 and TRX2) or (TRR1 and TRX1) or TRR1 | -
r_1038No1: thioredoxin reductase (NADPH) (No1) | 8.3417e-06 prot_O14463 + pmet_r_1038 + 8.3417e-06 prot_P29509 => NADP(+) + TRX1 | cytoplasm | - | TRR1 and TRX2 | -
r_1038No2: thioredoxin reductase (NADPH) (No2) | 8.3417e-06 prot_P22217 + pmet_r_1038 + 8.3417e-06 prot_P29509 => NADP(+) + TRX1 | cytoplasm | - | TRR1 and TRX1 | -
r_1038No3: thioredoxin reductase (NADPH) (No3) | pmet_r_1038 + 8.3417e-06 prot_P29509 => NADP(+) + TRX1 | cytoplasm | - | TRR1 | -
r_0085No1: 5-methyltetrahydropteroyltriglutamate-homocysteine S-methyltransferase (No1) | 5-methyltetrahydropteroyltri-L-glutamic acid + L-homocysteine + 0.00061728 prot_Q9UT19 => L-methionine + tetrahydropteroyltri-L-glutamic acid | cytoplasm | - | MET6 | -
r_0729No1: methionyl-tRNA synthetase (No1) | ATP + L-methionine + tRNA(Met) + 0.00067751 prot_Q9UUF2 => AMP + diphosphate + Met-tRNA(Met) | cytoplasm | - | MES1 | -
r_0308No1: cystathionine b-lyase (No1) | H2O + L-cystathionine + 2.0202e-06 prot_O94350 => ammonium + L-homocysteine + pyruvate | cytoplasm | - | STR3 | -
r_0727No1: methionine synthase (No1) | 5-methyltetrahydrofolate + L-homocysteine + 0.00061728 prot_Q9UT19 => H+ + L-methionine + THF | cytoplasm | - | MET6 | -
r_0311No1: cystathionine gamma-synthase (No1) | L-cysteine + O-acetyl-L-homoserine + 2.2957e-06 prot_P47164 => acetate + H+ + L-cystathionine | cytoplasm | - | STR2 | -
arm_r_0815_REV: O-succinylhomoserine lyase (L-cysteine) (reversible) (arm) | H+ + L-cystathionine + succinate => pmet_r_0815_REV | cytoplasm | - | YLL058W or YML082W | -
r_0815_REVNo1: O-succinylhomoserine lyase (L-cysteine) (reversible) (No1) | 2.2957e-06 prot_Q12198 + pmet_r_0815_REV => L-cysteine + O-succinyl-L-homoserine | cytoplasm | - | YLL058W | -
arm_r_0815: O-succinylhomoserine lyase (L-cysteine) (arm) | L-cysteine + O-succinyl-L-homoserine => pmet_r_0815 | cytoplasm | - | YLL058W or YML082W | -
r_0815No1: O-succinylhomoserine lyase (L-cysteine) (No1) | pmet_r_0815 + 2.2957e-06 prot_Q12198 => H+ + L-cystathionine + succinate | cytoplasm | - | YLL058W | -
r_0815No2: O-succinylhomoserine lyase (L-cysteine) (No2) | pmet_r_0815 + 2.2957e-06 prot_O74314 => H+ + L-cystathionine + succinate | cytoplasm | - | YML082W | -
r_0815_REVNo2: O-succinylhomoserine lyase (L-cysteine) (reversible) (No2) | 2.2957e-06 prot_O74314 + pmet_r_0815_REV => L-cysteine + O-succinyl-L-homoserine | cytoplasm | - | YML082W | -

Genes: MET6, STR3, STR2, MES1, MSM1, YLL058W, YML082W, MET3, TRR1, TRX2, TRX1